Pathway: Biosynthesis of various plant secondary metabolites - Oxalobacter aliiformigenes
KEGG pathway oal00999
Organism: Oxalobacter aliiformigenes (Prokaryotes > Bacteria > Betaproteobacteria > Oxalobacter)
The steps and any description are KEGG's general ones. This genome's genes are matched to them by orthology.
Class: Metabolism > Biosynthesis of other secondary metabolites

## Reactions
  L-Methionine => S-Adenosyl-L-methionine. Orthophosphate + Diphosphate + S-Adenosyl-L-methionine <=> ATP + L-Methionine + H2O (R00177, EC 2.5.1.6). Catalysed by S-adenosylmethionine synthetase: metK (NB647_09660).
  3-Dehydroshikimate => 3,5-Dehydroshikimate. 3-Dehydroshikimate + NADP+ <=> 3,5-Dehydroshikimate + NADPH + H+ (R12885, EC 1.1.1.25). Catalysed by shikimate dehydrogenase: aroE (NB647_02290).
